Molybdopterin biosynthesis in Streptomyces lasalocidi

Class: Cofactor biosynthesis. Proteins placed by automatic annotation (unreviewed entries).

Member: molybdopterin molybdotransferase (EC 2.10.1.1). Genes: E4U91_14800 (A0A4U5WHR0), E4U91_17970 (A0A4U5WIH1)
  adenylyl-molybdopterin + molybdate = Mo-molybdopterin + AMP + H(+) [RHEA:35047]
Member: GTP 3',8-cyclase (EC 4.1.99.22). Genes: moaA (E4U91_08050, A0A4U5WE13)
  GTP + AH2 + S-adenosyl-L-methionine = (8S)-3',8-cyclo-7,8-dihydroguanosine 5'-triphosphate + 5'-deoxyadenosine + L-methionine + A + H(+) [RHEA:49576]
Member: cyclic pyranopterin monophosphate synthase (EC 4.6.1.17). Genes: moaC (E4U91_14795, A0A4U5WH95)
  (8S)-3',8-cyclo-7,8-dihydroguanosine 5'-triphosphate = cyclic pyranopterin phosphate + diphosphate [RHEA:49580]
